Organism: Quercus lobata
Source: MapMan bin assignment (PLAZA 5.0)

Genes assigned to this bin (4):
- QL08p009880
- QL07p024952
- LOC115981978 (chaperonin 60 subunit beta 4, chloroplastic-like)
- LOC115978307 (ruBisCO large subunit-binding protein subunit beta, chloroplastic)

MapMan bin: Photosynthesis > photophosphorylation > chlororespiration > NADH dehydrogenase-like (NDH) complex > assembly and maintenance > Cpn60 chaperonin heterodimer > subunit beta
Identifier: 1.1.8.1.6.2.2
Parent bin: Photosynthesis > photophosphorylation > chlororespiration > NADH dehydrogenase-like (NDH) complex > assembly and maintenance > Cpn60 chaperonin heterodimer
